Clusters of the STRING functional association network
Organism: Bacillus subtilis subsp. subtilis str. 168

Mixed, incl. Domain of unknown function DUF418, and AraC-like ligand binding domain: yetN, yxaH, qodI, qdoR, yxaD
Bacterial nucleoid, and Homologous recombination: recF, recR, recX, recG, recA, lexA, recU, recQ, recN, recO, recJ
Mixed, incl. Major facilitator superfamily, and Helix_turn_helix multiple antibiotic resistance protein: ycgQ, ycgR, ycgS, ycnB, ycnC, ydgK, yebC, yfhI, yhbD, yhbE, yhbF, yhbI, yhbJ, yhcA, yhcB, yhcC, yhcD, yhcE, yhcF, yhcG, yhcH, yhcI, ykrA, yozV, yrdC, yrdB, yrzF, ytkC, ytzI, yuaD, yuxJ, yusO, yusP, yvkB, yvkA, ywoH, ywoG, ywoD, ywoC, ywoB, ywnF, yxkH
Mixed, incl. Major facilitator superfamily, and Helix_turn_helix multiple antibiotic resistance protein: ycgQ, ycgR, ycgS, ycnB, ycnC, ydgK, yfhI, yhbD, yhbE, yhbF, yhbI, yhbJ, yhcA, yhcB, yhcC, yhcD, yhcE, yhcF, yhcG, yhcH, yhcI, ykrA, yozV, yrzF, ytkC, ytzI, yuxJ, yusO, yusP, yvkB, yvkA, ywoH, ywoG, ywnF, yxkH
Mixed, incl. Drug resistance transporter EmrB-like, and Sugar (and other) transporter: ycnB, ycnC, ydgK, yhbI, yhbJ, yhcA, yhcB, yhcC, yhcD, yhcE, yhcF, yhcG, yhcH, yhcI, yuxJ, yusO, yusP, yvkB, yvkA, ywoH, ywoG, yxkH
Mixed, incl. Drug resistance transporter EmrB-like, and Sugar (and other) transporter: ycnB, ycnC, ydgK, yhbI, yhbJ, yhcA, yhcB, yhcC, yhcD, yhcE, yhcF, yhcG, yhcH, yhcI, yuxJ, ywoH, ywoG
Mostly uncharacterized, incl. ABC-2 family transporter protein, and NADPH-dependent FMN reductase-like: yhbI, yhbJ, yhcA, yhcB, yhcC, yhcD, yhcE, yhcF, yhcG, yhcH, yhcI
Mixed, incl. ABC-2 family transporter protein, and Transcription regulator HTH, GntR: yhcE, yhcF, yhcG, yhcH, yhcI
Bacterial nucleoid, and RecJ, OB domain: recF, recR, recG, recQ, recO, recJ
Mixed, incl. NADPH-dependent FMN reductase-like, and Biotin-requiring enzyme: yhbI, yhbJ, yhcA, yhcB, yhcC
Mixed, incl. Sugar (and other) transporter, and Drug resistance transporter EmrB-like: ycnB, ycnC, ydgK, yuxJ, ywoH, ywoG
Mostly uncharacterized, incl. Alpha/beta hydrolase fold: ycgQ, ycgR, ycgS, yhbD, yhbE, yhbF
Mixed, incl. Isochorismatase-like, and Molybdenum cofactor sulfurase, C-terminal: yebC, yrdC, yrdB, yuaD, ywoD, ywoC, ywoB
Mostly uncharacterized, incl. EcsC protein, and 5(3)-deoxyribonucleotidase: ydzA, ydzK, ydbA, ydbB, ydbC, yjfA, yjfC, yqfW, yrkA, yrzO, yrdR, yrdQ
Mixed, incl. Domain of unknown function DUF2268, and CNNM, transmembrane domain: yjfA, yjfC, yrkA, yrzO, yrdR, yrdQ
Mixed, incl. EcsC protein, and 5(3)-deoxyribonucleotidase: ydzA, ydbA, ydbB, ydbC, yqfW
Mixed, incl. Detoxification, and Helix-turn-helix, HxlR type: hxlB, hxlA, hxlR, nfrAB, yddN, ydzF, ydeP, ydeQ, ydfN, ydfO, ydfP, yfmJ, catD, catE, ygxA, yhdA, mhqA, ykrP, ykvN, yoaI, rtbJ, arxR, yodC, yodD, yodE, yqjM, yqiG, ytcD, ytbD, ytkL, yugJ, yvsG, yvaB, yvaP, yvbT, ywrO, ywrF, ywnB, ywnA, ywcH, nfrAA, yybR
Mixed, incl. Aromatic hydrocarbons catabolism, and HxlR-like helix-turn-helix: nfrAB, yddN, ydzF, ydeP, ydeQ, ydfN, ydfO, ydfP, yfmJ, catD, catE, ygxA, yhdA, mhqA, ykrP, ykvN, yoaI, rtbJ, arxR, yodC, yodD, yodE, yqjM, yqiG, ytkL, yugJ, yvaB, yvaP, yvbT, ywrO, ywrF, ywnB, ywnA, ywcH, nfrAA, yybR
Aromatic hydrocarbons catabolism, and HxlR-like helix-turn-helix: ydzF, ydeP, ydeQ, ydfN, ydfO, ydfP, yfmJ, catD, catE, mhqA, ykvN, rtbJ, arxR, yodC, yodD, yodE, yqjM, yqiG, ytkL, yugJ, yvaB, yvaP, ywrO, ywnB, ywnA, yybR
Aromatic hydrocarbons catabolism, and HxlR-like helix-turn-helix: ydfN, ydfO, ydfP, catD, catE, mhqA, rtbJ, arxR, yodC, yodD, yodE, yvaB, yvaP, ywrO, ywnB, ywnA
Dioxygenase, and NADH:quinone oxidoreductase, FMN-dependent: ydfN, ydfO, mhqA, yodD, yodE, yvaB
Flavodoxin-like fold, and HxlR-like helix-turn-helix: rtbJ, arxR, yodC, yvaP, ywrO
HxlR-like helix-turn-helix, and NADH:flavin oxidoreductase/NADH oxidase, N-terminal: ydzF, ydeP, ydeQ, yfmJ, ykvN, yqjM, yqiG, ytkL, yugJ, yybR
NADH:flavin oxidoreductase/NADH oxidase, N-terminal, and Butanol dehydrogenase-like: yfmJ, yqjM, yqiG, yugJ, yybR
Luciferase family oxidoreductase, group 1, and FMN reductase (NADPH) activity: nfrAB, yddN, ygxA, yhdA, ykrP, yvbT, ywcH, nfrAA
Formaldehyde assimilation, and Helix-turn-helix, HxlR type: hxlB, hxlA, hxlR, ytcD, ytbD, yvsG
Mixed, incl. DinB/YfiT-like putative metalloenzymes, and Bacilliredoxins BrxB/BrxA: dinB, yfiS, bst, yfiU, yhaZ, yisL, yizA, yisP, yisT, yjoA, ykkA, ohrA, ohrR, ylbK, ylbL, bshC, fosB, yneA, yneB, ynzC, bshBB, yojF, yoyC, yojE, ctpA, bshR, ypdA, yqiW, yrdA, ytxJ, yuaE, tagC, yxjG, ppaC
Mixed, incl. DinB/YfiT-like putative metalloenzymes, and Bacilliredoxins BrxB/BrxA: yfiS, bst, yfiU, yisL, yizA, yisP, yisT, yjoA, ykkA, ohrA, ohrR, bshC, fosB, bshBB, yojF, yoyC, yojE, bshR, ypdA, yqiW, yrdA, ytxJ, yuaE, yxjG, ppaC
Mixed, incl. Bacilliredoxins BrxB/BrxA, and Oxidation: yfiS, bst, yfiU, ohrA, ohrR, bshC, fosB, bshR, ypdA, yqiW, ytxJ, yxjG, ppaC
Bacilliredoxins BrxB/BrxA, and Pyridine nucleotide-disulphide oxidoreductase: bshC, bshR, ypdA, yqiW, ytxJ
DNA topoisomerase, type IA, and Regulation of helicase activity: topB, topA, rtbI, dinG, ssbA
DinB/YfiT-like putative metalloenzymes: yizA, yisT, yjoA, ykkA, yrdA, yuaE
Mixed, incl. Resolvase, N terminal domain, and Negative regulation of cell division: dinB, yhaZ, yneA, yneB, ynzC, tagC
Mixed, incl. Aldo/keto reductase family, and Glyoxalase/Bleomycin resistance protein/Dioxygenase superfamily: ydeA, yhdI, yhdJ, yhaU, khtT, khtS, hinT, yhfI, yhfP, yisU, yisV, sdaAB, sdaAA, mciZ, yqkF, yqjT, dsdA, yqjQ, yqjP, yqgX, yqgW, yrpG, ysfE, ysdC, ytbE, ytoP, yvgN, yvcT, ywbC, iolS, yyaH
Mixed, incl. Aldo/keto reductase family, and Ammonia-lyase activity: ydeA, yhaU, khtT, khtS, hinT, yhfI, yhfP, sdaAB, sdaAA, mciZ, yqkF, dsdA, yqgX, yqgW, yrpG, ysfE, ytbE, yvgN, yvcT, ywbC, iolS, yyaH
Mixed, incl. Ammonia-lyase activity, and Aldo-keto reductase family 5G: hinT, sdaAB, sdaAA, dsdA, yqgX, yqgW, ysfE, ytbE, yvgN, yvcT, ywbC, yyaH
Aldo-keto reductase family 5G, and D-isomer specific 2-hydroxyacid dehydrogenase, NAD-binding domain conserved site 1: ysfE, ytbE, yvgN, yvcT, ywbC
Mixed, incl. Aldo/keto reductase family, and Glyoxalase III activity: ydeA, yhaU, khtT, khtS, yrpG, iolS
Peptidase M42, domain 2, and Glyoxalase/Bleomycin resistance protein/Dioxygenase superfamily: yqjT, yqjQ, yqjP, ysdC, ytoP
Excision nuclease, and 5-3 exonuclease: uvrC, mutM, polA, uvrA, uvrB
